# Vesicle trafficking > multi-pathway trafficking regulation > target membrane fusion > SNARE membrane fusion complexes > Qb-type SNARE components

Organism: Spirodela polyrhiza
Source: MapMan bin assignment (MapMan store resource 545)

Vesicle trafficking > multi-pathway trafficking regulation > target membrane fusion > SNARE membrane fusion complexes > Qb-type SNARE components > VTI-group component (2):
- spipo3g0079200
- spipo9g0006500

Vesicle trafficking > multi-pathway trafficking regulation > target membrane fusion > SNARE membrane fusion complexes > Qb-type SNARE components > membrin-group component (1):
spipo11g0066100

Vesicle trafficking > multi-pathway trafficking regulation > target membrane fusion > SNARE membrane fusion complexes > Qb-type SNARE components > GOS-group component (3):
- spipo17g0021200
- spipo17g0014400
- spipo10g0015600

Vesicle trafficking > multi-pathway trafficking regulation > target membrane fusion > SNARE membrane fusion complexes > Qb-type SNARE components > NPSN-group component (2):
spipo3g0070500, spipo11g0015200

Vesicle trafficking > multi-pathway trafficking regulation > target membrane fusion > SNARE membrane fusion complexes > Qb-type SNARE components > Sec20-group component (1):
spipo0g0133500

Identifier: 22.5.3.1.2
Parent bin: Vesicle trafficking > multi-pathway trafficking regulation > target membrane fusion > SNARE membrane fusion complexes
Child terms with annotated genes: Vesicle trafficking > multi-pathway trafficking regulation > target membrane fusion > SNARE membrane fusion complexes > Qb-type SNARE components > VTI-group component (2); Vesicle trafficking > multi-pathway trafficking regulation > target membrane fusion > SNARE membrane fusion complexes > Qb-type SNARE components > membrin-group component (1); Vesicle trafficking > multi-pathway trafficking regulation > target membrane fusion > SNARE membrane fusion complexes > Qb-type SNARE components > GOS-group component (3); Vesicle trafficking > multi-pathway trafficking regulation > target membrane fusion > SNARE membrane fusion complexes > Qb-type SNARE components > NPSN-group component (2); Vesicle trafficking > multi-pathway trafficking regulation > target membrane fusion > SNARE membrane fusion complexes > Qb-type SNARE components > Sec20-group component (1)
